N(7)-methylguanine-tRNA biosynthesis in Romboutsia maritimum

Class: tRNA modification. Proteins placed by automatic annotation (unreviewed entries).

Member: tRNA (guanine(46)-N(7))-methyltransferase (EC 2.1.1.33). Genes: trmB (CHF27_010640, A0A371IR58)
  guanosine(46) in tRNA + S-adenosyl-L-methionine = N(7)-methylguanosine(46) in tRNA + S-adenosyl-L-homocysteine [RHEA:42708]
